16S rRNA modification in Candidatus Methylospira mobilis Shm1

Genome GCF_009498235.1 (Gammaproteobacteria); 11 of 16 orthologous groups present.

- RsmA, 16S rRNA A1518 and A1519 N6-dimethyltransferase RsmA/KsgA/DIM1 (COG0030; EC 2.1.1.182): F6R98_RS04080 (WP_153247892.1, 259 aa)
- RsmB, 16S rRNA C967 or C1407 C5-methylase, RsmB/RsmF family (COG0144; EC 2.1.1.176): F6R98_RS18345 (WP_153250304.1, 426 aa)
- RsmD, 16S rRNA G966 N2-methylase RsmD (COG0742; EC 2.1.1.171): F6R98_RS11455 (WP_153249137.1, 209 aa)
- RsmE, 16S rRNA U1498 N3-methylase RsmE (COG1385; EC 2.1.1.193): F6R98_RS20590 (WP_153250683.1, 242 aa)
- RsmG, 16S rRNA G527 N7-methylase RsmG (COG0357; EC 2.1.1.170): F6R98_RS20395 (WP_153250648.1, 209 aa)
- RmsH, 16S rRNA C1402 N4-methylase RsmH (COG0275; EC 2.1.1.199): F6R98_RS04825 (WP_153248013.1, 309 aa)
- RsmI, 16S rRNA C1402 (ribose-2'-O) methylase RsmI (COG0313; EC 2.1.1.198): F6R98_RS01335 (WP_153247411.1, 289 aa)
- RimM, 16S rRNA maturation factor RimM (COG0806): F6R98_RS18455 (WP_228124957.1, 166 aa)
- RsuA, 16S rRNA U516 or 23S rRNA U2605 pseudouridylate synthase RsuA (COG1187; EC 5.4.99.19): F6R98_RS07440 (WP_153248469.1, 179 aa), F6R98_RS13485 (WP_153249479.1, 286 aa)
- YbeY, 16S rRNA maturation RNase YbeY (COG0319): F6R98_RS14735 (WP_228124893.1, 162 aa)
- RlmE, 16S rRNA U1369 methylase RlmE/FtsJ (COG0293): F6R98_RS10130 (WP_228125235.1, 209 aa)
Not found in this genome: RsmC (COG2813), IMP4 (COG2136), Nop10 (COG2260), Tsr3 (COG2042), GAR1 (COG3277)
